Organism: Trypanosoma rangeli SC58. Proteins placed by automatic annotation (unreviewed entries).

Member: purine-nucleoside phosphorylase (EC 2.4.2.1). Genes: TRSC58_03256 (A0A061J4J1)
  a purine D-ribonucleoside + phosphate = a purine nucleobase + alpha-D-ribose 1-phosphate [RHEA:19805]

Pathway: purine nucleoside salvage (purine metabolism) in Trypanosoma rangeli SC58.
